Organism: Spirodela polyrhiza
Source: MapMan bin assignment (PLAZA 5.0)

Genes assigned to this bin (3):
- Spipo16G0046900
- Spipo1G0009600
- Spipo9G0051800

MapMan bin: Protein biosynthesis > ribosome biogenesis > large ribosomal subunit (LSU) > LSU proteome > component RPL23
Identifier: 17.1.2.1.23
Parent bin: Protein biosynthesis > ribosome biogenesis > large ribosomal subunit (LSU) > LSU proteome
